Proline biosynthesis in Streptococcus pyogenes M1 GAS SF370

Genome GCF_000006785.2 (Bacilli); 2 of 4 orthologous groups present.

- ProB, Glutamate 5-kinase (COG0263; EC 2.7.2.11): SPY_RS06965 (WP_010922558.1, 273 aa)
  L-glutamate + ATP = L-glutamyl 5-phosphate + ADP
- ProA, Gamma-glutamyl phosphate reductase (COG0014; EC 1.2.1.41): SPY_RS06960 (WP_010922557.1, 416 aa)
  L-glutamate 5-semialdehyde + phosphate + NADP(+) = L-glutamyl 5-phosphate + NADPH + H(+)
Not found in this genome: ProC (COG0345), OCDMu (COG2423)
